Phosphonate and phosphinate metabolism - Echinops telfairi (small Madagascar hedgehog)
KEGG pathway etf00440
Organism: Echinops telfairi (small Madagascar hedgehog) (Eukaryotes > Animals > Mammals > other Eutheria)
Derived from the reference map by orthology, which does not show that the pathway is active here.
Class: Metabolism > Metabolism of other amino acids

## Reactions
2-Aminoethylphosphonate => CMP-2-aminoethylphosphonate. CTP + 2-Aminoethylphosphonate <=> Diphosphate + CMP-2-aminoethylphosphonate (R04247, EC 2.7.7.14). Catalysed by ethanolamine-phosphate cytidylyltransferase: PCYT2 (101662265).
CMP-2-aminoethylphosphonate => Diacylglyceryl-2-aminoethylphosphonate. CMP-2-aminoethylphosphonate + 1,2-Diacyl-sn-glycerol <=> CMP + Diacylglyceryl-2-aminoethylphosphonate (R04920, EC 2.7.8.1). Catalysed by ethanolaminephosphotransferase: SELENOI (101649962); choline/ethanolamine phosphotransferase: CEPT1 (101637912).
N-Trimethyl-2-aminoethylphosphonate => CMP-N-trimethyl-2-aminoethylphosphonate. CTP + N-Trimethyl-2-aminoethylphosphonate <=> Diphosphate + CMP-N-trimethyl-2-aminoethylphosphonate (R02590, EC 2.7.7.15). Catalysed by choline-phosphate cytidylyltransferase: PCYT1B (101642170), PCYT1A (101653495).
CMP-N-trimethyl-2-aminoethylphosphonate => Diacylglyceryl-N-trimethyl-2-aminoethylphosphonate. CMP-N-trimethyl-2-aminoethylphosphonate + 1,2-Diacyl-sn-glycerol <=> CMP + Diacylglyceryl-N-trimethyl-2-aminoethylphosphonate (R04922, EC 2.7.8.2). Catalysed by diacylglycerol cholinephosphotransferase: CHPT1 (101645911); choline/ethanolamine phosphotransferase: CEPT1.
